Protein homeostasis > ubiquitin-proteasome system > ubiquitin-fold protein conjugation > RUB/NEDD8 conjugation (neddylation) > ubiquitin-fold protein (RUB)
Hordeum vulgare, MapMan bin assignment (PLAZA 5.0)

Identifier: 19.2.2.3.1
Parent bin: Protein homeostasis > ubiquitin-proteasome system > ubiquitin-fold protein conjugation > RUB/NEDD8 conjugation (neddylation)

Genes assigned to this bin (9):
Horvu_MOREX_7H01G156600, Horvu_MOREX_5H01G374000, Horvu_MOREX_7H01G156800, Horvu_MOREX_7H01G156700, Horvu_MOREX_3H01G084900, Horvu_MOREX_7H01G157000, Horvu_MOREX_7H01G157300, Horvu_MOREX_7H01G678400, Horvu_MOREX_6H01G194600
